Siroheme biosynthesis in Nonomuraea wenchangensis

Class: Porphyrin-containing compound metabolism. Proteins placed by automatic annotation (unreviewed entries).

Sub-pathway: sirohydrochlorin from precorrin-2
Step 1 of 1: precorrin-2 dehydrogenase (EC 1.3.1.76). Genes: SAMN05421811_12629 (A0A1I0LSW3)
  precorrin-2 + NAD(+) = sirohydrochlorin + NADH + 2 H(+) [RHEA:15613]
